MapMan bin: RNA processing > messenger ribonucleoparticle (mRNP) export > TREX/THO mRNP trafficking complex > UAP56-associated mRNA export factor (MOS11)
Species: Trifolium pratense
Database: MapMan bin assignment (PLAZA 5.0)
Identifier: 16.10.1.4
Parent bin: RNA processing > messenger ribonucleoparticle (mRNP) export > TREX/THO mRNP trafficking complex

Genes assigned to this bin (1):
- TPR.G21469
